Organism: Spirodela polyrhiza
Source: MapMan bin assignment (MapMan store resource 545)

TRM6-TRM61 adenine-methyltransferase complex (2):
spipo19g0015400, spipo17g0030500

Guanine-methyltransferase (2):
spipo0g0103900, spipo12g0037000

Guanine-methyltransferase (1):
spipo10g0036500

Adenine-methyltransferase (1):
spipo6g0019600

Cytidine-methyltransferase (1):
spipo1g0013000

TRM7-TRM732/TRM734 cytidine/guanine-methyltransferase complex (3):
spipo15g0001300, spipo23g0004600, spipo3g0072200

TRM8-TRM82 guanine-methyltransferase complex (2):
spipo2g0015000, spipo10g0044500

TRM9-TRM112 uridine-methyltransferase complex (2):
spipo20g0030000, spipo2g0042900

TRM11-TRM112 guanine-methyltransferase complex (2):
spipo2g0042900, spipo4g0090400

Guanine-methyltransferase (2):
spipo22g0026600, spipo9g0016300

Uridine-methyltransferase (2):
spipo16g0056000 spipo21g0028300

Guanine-methyltransferase (2):
spipo21g0037800, spipo21g0037900

Cytidine-methyltransferase (1):
spipo15g0016200

MapMan bin: RNA processing > RNA modification > tRNA maturation > tRNA methylation
Identifier: 16.2.4.12
Parent bin: RNA processing > RNA modification > tRNA maturation
Child terms with annotated genes: RNA processing > RNA modification > tRNA maturation > tRNA methylation > TRM6-TRM61 tRNA adenine-methyltransferase complex (2); RNA processing > RNA modification > tRNA maturation > tRNA methylation > tRNA guanine-methyltransferase (TRM5) (2); RNA processing > RNA modification > tRNA maturation > tRNA methylation > tRNA guanine-methyltransferase (TRM10) (1); RNA processing > RNA modification > tRNA maturation > tRNA methylation > tRNA adenine-methyltransferase (TRM13) (1); RNA processing > RNA modification > tRNA maturation > tRNA methylation > tRNA cytidine-methyltransferase (TRM140) (1); RNA processing > RNA modification > tRNA maturation > tRNA methylation > TRM7-TRM732/TRM734 tRNA cytidine/guanine-methyltransferase complex (3); RNA processing > RNA modification > tRNA maturation > tRNA methylation > TRM8-TRM82 tRNA guanine-methyltransferase complex (2); RNA processing > RNA modification > tRNA maturation > tRNA methylation > TRM9-TRM112 tRNA uridine-methyltransferase complex (2); RNA processing > RNA modification > tRNA maturation > tRNA methylation > TRM11-TRM112 tRNA guanine-methyltransferase complex (2); RNA processing > RNA modification > tRNA maturation > tRNA methylation > tRNA guanine-methyltransferase (TRM1) (2); RNA processing > RNA modification > tRNA maturation > tRNA methylation > tRNA uridine-methyltransferase (TRM2) (2); RNA processing > RNA modification > tRNA maturation > tRNA methylation > tRNA guanine-methyltransferase (TRM3) (2); RNA processing > RNA modification > tRNA maturation > tRNA methylation > tRNA cytidine-methyltransferase (TRM4) (1)
